Organism: Capsicum annuum
Source: CannuumCyc enzyme list, placed on PMN pathways by enzyme name (computationally predicted pathway/genome database)

Steps:
1. a CDP-diacylglycerol + sn-glycerol 3-phosphate => CMP + a phosphatidylglycerophosphate + H+ (EC 2.7.8.5)
   enzyme: phosphatidylglycerophosphate synthase, encoded by CA05g04050
2. a phosphatidylglycerophosphate + H2O => a phosphatidylglycerol + phosphate (EC 3.1.3.27)
   enzyme: phosphatidylglycerophosphatase, encoded by CA07g15290, CA03g21900, CA09g08130
3. a CDP-diacylglycerol + a phosphatidylglycerol => a cardiolipin + CMP + H+ (EC 2.7.8.41)
   enzyme: cardiolipin synthase, encoded by CA10g05340

Genes (5): CA05g04050, CA07g15290, CA03g21900, CA09g08130, CA10g05340

Pathway name: cardiolipin biosynthesis II

Identifier: PWY-5269
Pathway class: Cardiolipin Biosynthesis
Linked pathways: a CDP-diacylglycerol -> CDP-diacylglycerol biosynthesis I
Evidence in the reference record: computational

Summary (from the reference record of this pathway):
a cardiolipin is an anionic membrane phospholipid. Along with phosphatidylglycerol, the anionic lipids are important for the biogenesis and function of membranes. Cardiolipin is present in the plasma membrane of bacteria and in the mitochondrial membrane in eukaryotes. A main difference exists between bacterial and eukaryotic cardiolipin biosynthesis; In bacteria cardiolipin is formed by the condensation of two molecules of a phosphatidylglycerol, while in eukaryotes it is formed from one molecule of a CDP-diacylglycerol and one molecule of a phosphatidylglycerol. In all eukaryotes, cardiolipin biosynthesis occurs in the inner mitochondrial membrane [PMID 15811335]. In mung bean mitochondria, the phosphatidylglycerolphosphate phosphatase activity is much higher than the phosphatidylglycerolphosphate synthase activity, resulting in a quick turn over of phosphatidylglycerolphosphate to phosphatidylglycerol [PMID 12232283]. In fact, phosphatidylglycerolphosphate is not detected in mitochondrial membranes of mung beans. It is noteworthy that, in addition to being synthesized in mitochondria, phosphatidylglycerol may also be imported from the endoplasmic reticulum to serve as the cardiolipin precursor [PMID 12609031]. The reaction catalyzed by phosphatidylglycerolphosphate synthase is the rate-limiting step of cardiolipin biosynthesis.
